Tyrosine metabolism in Paraburkholderia fungorum
Subsystem of Paraburkholderia_fungorum_MAG_07__testmultiplegenomes_RAST_fbamodel_SEED_model (TheMEMOLab/SalmonMicrobialGenomeAtlas_SMGA), a genome-scale metabolic model of Paraburkholderia fungorum. It holds 10 reactions and 20 genes.
The model file names no subsystems; reactions are grouped by the subsystem or pathway that their identifiers have in BiGG, VMH, KEGG or MetaCyc, so a group may be only a fragment of its pathway.

reaction | equation | compartment | EC | gene rule | PMID
rxn01203 | 2,4-Dihydroxyhept-2-enedioate => Pyruvate + 4-Oxobutanoate | cytosol_0 | 4.1.2.- | Paraburkholderia_fungorum_MAG_07__testmultiplegenomes.RAST.CDS.3606 | -
Homogentisate:oxygen 1,2-oxidoreductase (decyclizing) | O2 + Homogentisate => H+ + 4-Maleylacetoacetate | cytosol_0 | 1.13.11.5 | Paraburkholderia_fungorum_MAG_07__testmultiplegenomes.RAST.CDS.5368 | -
3,4-Dihydroxyphenylacetate:oxygen 2,3-oxidoreductase (decyclizing) | O2 + Homoprotocatechuate => H+ + 5-Carboxymethyl-2-hydroxymuconic semialdehyde | cytosol_0 | 1.13.11.15 | Paraburkholderia_fungorum_MAG_07__testmultiplegenomes.RAST.CDS.3609 | -
5-carboxymethyl-2-hydroxymuconic-semialdehyde:NAD+ oxidoreductase | H2O + NAD + 5-Carboxymethyl-2-hydroxymuconic semialdehyde => NADH + 2 H+ + 5-Carboxymethyl-2-hydroxymuconate | cytosol_0 | 1.1.1.312, 1.2.1.45, 1.2.1.60 | Paraburkholderia_fungorum_MAG_07__testmultiplegenomes.RAST.CDS.3610 | -
5 Carboxymethyl 2 hydroxymuconate delta2 delta4 2 oxo delta3 isomerase | 5-Carboxymethyl-2-hydroxymuconate <=> 5-Carboxy-2-oxohept-3-enedioate | cytosol_0 | 5.3.3.10 | Paraburkholderia_fungorum_MAG_07__testmultiplegenomes.RAST.CDS.3608 | -
5-Oxopent-3-ene-1,2,5-tricarboxylate carboxy-lyase | H+ + 5-Carboxy-2-oxohept-3-enedioate => CO2 + 2-Hydroxyhepta-2,4-dienedioate | cytosol_0 | 4.1.1.68 | (Paraburkholderia_fungorum_MAG_07__testmultiplegenomes.RAST.CDS.3611 or Paraburkholderia_fungorum_MAG_07__testmultiplegenomes.RAST.CDS.3612) or (Paraburkholderia_fungorum_MAG_07__testmultiplegenomes.RAST.CDS.3612 or Paraburkholderia_fungorum_MAG_07__testmultiplegenomes.RAST.CDS.3611) | -
rxn02885 | 2-Hydroxyhepta-2,4-dienedioate => 2-Oxohept-3-enedioate | cytosol_0 | 5.3.2.M1, 5.3.3.- | Paraburkholderia_fungorum_MAG_07__testmultiplegenomes.RAST.CDS.3611 or Paraburkholderia_fungorum_MAG_07__testmultiplegenomes.RAST.CDS.3612 | -
Tyramine:oxygen oxidoreductase(deaminating)(flavin-containing) | H2O + O2 + Tyramine => NH3 + H2O2 + 4-Hydroxyphenylacetaldehyde | cytosol_0 | 1.4.3.21, 1.4.3.4, 1.4.3.6 | Paraburkholderia_fungorum_MAG_07__testmultiplegenomes.RAST.CDS.290 | -
4 fumarylacetoacetate fumarylhydrolase | H+ + Fumarate + Acetoacetate <=> H2O + Fumarylacetoacetate | cytosol_0 | 3.7.1.2 | Paraburkholderia_fungorum_MAG_07__testmultiplegenomes.RAST.CDS.5369 or (Paraburkholderia_fungorum_MAG_07__testmultiplegenomes.RAST.CDS.1557 or Paraburkholderia_fungorum_MAG_07__testmultiplegenomes.RAST.CDS.1544 or Paraburkholderia_fungorum_MAG_07__testmultiplegenomes.RAST.CDS.1520 or Paraburkholderia_fungorum_MAG_07__testmultiplegenomes.RAST.CDS.5616 or Paraburkholderia_fungorum_MAG_07__testmultiplegenomes.RAST.CDS.5768 or Paraburkholderia_fungorum_MAG_07__testmultiplegenomes.RAST.CDS.8477 or Paraburkholderia_fungorum_MAG_07__testmultiplegenomes.RAST.CDS.8523 or Paraburkholderia_fungorum_MAG_07__testmultiplegenomes.RAST.CDS.8329 or Paraburkholderia_fungorum_MAG_07__testmultiplegenomes.RAST.CDS.5866 or Paraburkholderia_fungorum_MAG_07__testmultiplegenomes.RAST.CDS.2114) | -
rxn02883 | 2,4-Dihydroxyhept-2-enedioate => H2O + 2-Oxohept-3-enedioate | cytosol_0 | 4.2.1.- | Paraburkholderia_fungorum_MAG_07__testmultiplegenomes.RAST.CDS.3607 | -